# Chromatin organisation > nucleosome remodeling > other chromatin remodeling activities > Rad5/16-like group

Organism: Arabidopsis thaliana
Source: MapMan bin assignment (MapMan store resource 532)

Chromatin organisation > nucleosome remodeling > other chromatin remodeling activities > Rad5/16-like group > chromatin remodeling factor (Rad5) (3):
AT5G43530, RAD5, AT5G05130

Chromatin organisation > nucleosome remodeling > other chromatin remodeling activities > Rad5/16-like group > chromatin remodeling factor (Rad5-like) (2):
AT1G02670, AT1G05120

Chromatin organisation > nucleosome remodeling > other chromatin remodeling activities > Rad5/16-like group > chromatin remodeling factor (Ris1) (5):
- AT1G11100 (SNF2 domain-containing protein / helicase domain-containing protein / zinc finger protein-like protein)
- AT1G50410 (SNF2 domain-containing protein / helicase domain-containing protein / zinc finger protein-like protein)
- AT3G16600 (SNF2 domain-containing protein / helicase domain-containing protein / zinc finger protein-like protein)
- AT3G20010 (SNF2 domain-containing protein / helicase domain-containing protein / zinc finger protein-like protein)
- EDA16 (SNF2 domain-containing protein / helicase domain-containing protein / zinc finger protein-like protein)

Identifier: 12.4.8.3
Parent bin: Chromatin organisation > nucleosome remodeling > other chromatin remodeling activities
Child terms with annotated genes: Chromatin organisation > nucleosome remodeling > other chromatin remodeling activities > Rad5/16-like group > chromatin remodeling factor (Rad5) (3); Chromatin organisation > nucleosome remodeling > other chromatin remodeling activities > Rad5/16-like group > chromatin remodeling factor (Rad5-like) (2); Chromatin organisation > nucleosome remodeling > other chromatin remodeling activities > Rad5/16-like group > chromatin remodeling factor (Ris1) (5)
